Pyrroloquinoline quinone biosynthesis in Bradyrhizobium valentinum

Class: Cofactor biosynthesis. Proteins placed by automatic annotation (unreviewed entries).

Member: pyrroloquinoline-quinone synthase (EC 1.3.3.11). Genes: pqqC (CP49_08540, A0A0R3LXL3)
  6-(2-amino-2-carboxyethyl)-7,8-dioxo-1,2,3,4,7,8-hexahydroquinoline-2,4-dicarboxylate + 3 O2 = pyrroloquinoline quinone + 2 H2O2 + 2 H2O + H(+) [RHEA:10692]
Member: PqqA peptide cyclase (EC 1.21.98.4). Genes: pqqE (CP49_08550, A0A0R3LW34)
  [PQQ precursor protein] + S-adenosyl-L-methionine = E-Y cross-linked-[PQQ precursor protein] + 5'-deoxyadenosine + L-methionine + H(+) [RHEA:56836]
Other members. Genes: pqqA (CP49_10215, A0A0R3LCH9), pqqA (CP49_08530, A0A0R3LWB3), pqqD (CP49_08545, A0A0R3LXB4), pqqB (CP49_08535, A0A0R3M5V9)
